Aminobenzoate degradation - Colwellia psychrerythraea
KEGG pathway cps00627
Organism: Colwellia psychrerythraea (Prokaryotes > Bacteria > other Gammaproteobacteria > Colwellia)
Genes are placed on KEGG's reference pathway by orthology. The organism may not use every step.
Class: Metabolism > Xenobiotics biodegradation and metabolism

## Reactions
- Benzoyl phosphate => Benzoate. Benzoyl phosphate + H2O <=> Benzoate + Orthophosphate (R01421, EC 3.6.1.7). Catalysed by acylphosphatase: CPS_2248.
- Phenol => 4-Hydroxybenzoate. 4-Hydroxybenzoate <=> Phenol + CO2 (R01238, EC 4.1.1.61). Catalysed by flavin prenyltransferase: ubiX (CPS_0408).
